# Galactose metabolism - Rhodoferax lithotrophicus
KEGG pathway rlh00052
Organism: Rhodoferax lithotrophicus (Prokaryotes > Bacteria > Betaproteobacteria > Rhodoferax)
Projected from a reference pathway through KEGG orthologs, so not all of it need apply to this organism.
Only part of this genome's gene assignments is listed here.
Class: Metabolism > Carbohydrate metabolism

[Reactions]
* UDP-alpha-D-galactose <=> UDP-glucose. UDP-glucose <=> UDP-alpha-D-galactose (R00291, EC 5.1.3.2). Catalysed by UDP-glucose 4-epimerase: MIZ03_2154.
* D-Tagatose 6-phosphate <=> D-Tagatose 1,6-bisphosphate. D-Tagatose 6-phosphate + ATP <=> D-Tagatose 1,6-bisphosphate + ADP (R03236, EC 2.7.1.11). Catalysed by ATP-dependent phosphofructokinase / diphosphate-dependent phosphofructokinase: MIZ03_0178.
